Organism: Sorghum bicolor
Source: MapMan bin assignment (PLAZA 5.0)

Genes assigned to this bin (1):
- LOC8080424 (transcription initiation factor TFIID subunit 9)

MapMan bin: RNA biosynthesis > RNA polymerase II-dependent transcription > transcription co-activation > TAF module shared with SAGA/TFIId complexes > component TAF9
Identifier: 15.3.4.1.3
Parent bin: RNA biosynthesis > RNA polymerase II-dependent transcription > transcription co-activation > TAF module shared with SAGA/TFIId complexes
